Organism: Homo sapiens
Evidence: text mining, prediction, high-throughput screens or automatic expansion of pathway diagrams; not curated as such by hand

Text-mined or predicted regulation:
CDK1 (Cyclin-dependent kinase 1) acts on [this gene product] [NetworKIN; PMID 17570479]
Transcription factors without a cited paper, each regulates transcription of [this gene product]: CTCF [ENCODE-proximal, PAZAR, DoRothEA confidence D]; CTCFL [ENCODE-proximal]; EGR1, ETS1, TFAP2C [PAZAR, DoRothEA confidence D]; IRF2, SMAD5, SOX9 [ReMap, DoRothEA confidence D]
Phosphorylation at Ser211 by CDK1 [KEA; PMID 17570479]

Target: SRSF9
Identifier: Q13242
Protein name: Serine/arginine-rich splicing factor 9